Organism: Novipirellula artificiosorum. Proteins placed by automatic annotation (unreviewed entries).

Sub-pathway: L-glutamate 5-semialdehyde from L-glutamate
Step 1 of 2: glutamate 5-kinase (EC 2.7.2.11). Genes: proB (Poly41_17610, A0A5C6E0Q3)
  L-glutamate + ATP = L-glutamyl 5-phosphate + ADP [RHEA:14877]
Step 2 of 2: glutamate-5-semialdehyde dehydrogenase (EC 1.2.1.41). Genes: proA (Poly41_39220, A0A5C6DHN1)
  L-glutamate 5-semialdehyde + phosphate + NADP(+) = L-glutamyl 5-phosphate + NADPH + H(+) [RHEA:19541]

Sub-pathway: L-proline from L-glutamate 5-semialdehyde
Step 1 of 1: pyrroline-5-carboxylate reductase (EC 1.5.1.2). Genes: proC (Poly41_18880, A0A5C6E021)
  L-proline + NADP(+) = (S)-1-pyrroline-5-carboxylate + NADPH + 2 H(+) [RHEA:14109]
  L-proline + NAD(+) = (S)-1-pyrroline-5-carboxylate + NADH + 2 H(+) [RHEA:14105]

Pathway: L-proline biosynthesis (amino-acid biosynthesis) in Novipirellula artificiosorum.
